Photosynthesis > photophosphorylation > ATP synthase complex > assembly > assembly factor (CGL160)
Beta vulgaris, MapMan bin assignment (PLAZA 5.0)

Identifier: 1.1.9.3.1
Parent bin: Photosynthesis > photophosphorylation > ATP synthase complex > assembly

Genes assigned to this bin (1):
- EL10Ac2g03349
